A KEGG organism pathway
Organism: Plesiomonas shigelloides (Prokaryotes > Bacteria > Enterobacteria > Plesiomonas)
Derived from the reference map by orthology, which does not show that the pathway is active here.
Only part of this genome's gene assignments is listed here.

## Reactions
- L-Methionine => S-Adenosyl-L-methionine. Orthophosphate + Diphosphate + S-Adenosyl-L-methionine <=> ATP + L-Methionine + H2O (R00177, EC 2.5.1.6). Catalysed by S-adenosylmethionine synthetase: metK (SAMEA2665130_2498).
- 3-Dehydroshikimate => 3,5-Dehydroshikimate. 3-Dehydroshikimate + NADP+ <=> 3,5-Dehydroshikimate + NADPH + H+ (R12885, EC 1.1.1.25). Catalysed by shikimate dehydrogenase: aroE (SAMEA2665130_0312).

This pathway is Biosynthesis of various plant secondary metabolites - Plesiomonas shigelloides.
KEGG pathway pshi00999
Class: Metabolism > Biosynthesis of other secondary metabolites
